Gut microbiome atlas model msp_1905: Thiamine metabolism
Organism: unclassified Clostridiales 4 (metagenomic species pangenome msp_1905)
9 reactions.
The model file names no subsystems; reactions are grouped by the subsystem or pathway that their identifiers have in BiGG, VMH, KEGG or MetaCyc, so a group may be only a fragment of its pathway.

1. ATP:4-amino-5-hydroxymethyl-2-methylpyrimidine 5-phosphotransferase (rxn02484), EC 2.7.1.49
   ATP + Toxopyrimidine => ADP + 4-Amino-5-phosphomethyl-2-methylpyrimidine  (cytosol)

2. ATP:4-amino-2-methyl-5-phosphomethylpyrimidine phosphotransferase (rxn03108), EC 2.7.4.7
   ATP + 4-Amino-5-phosphomethyl-2-methylpyrimidine <=> ADP + 4-Amino-2-methyl-5-diphosphomethylpyrimidine  (cytosol)

3. 2-Methyl-4-amino-5-hydroxymethylpyrimidine-diphosphate:4-methyl-5- (rxn02305), EC 2.5.1.3
   H+ + 4-Methyl-5--2-phosphoethyl-thiazole + 4-Amino-2-methyl-5-diphosphomethylpyrimidine <=> PPi + Thiamine phosphate  (cytosol)

4. thiamin phosphatase, extracellular (rxn01539), EC 3.1.3.-, 3.1.3.2
   H2O + Thiamine phosphate => Phosphate + H+ + Thiamin  (cytosol)

5. ATP:thiamin pyrophosphotransferase (rxn00440), EC 2.7.6.2
   ATP + Thiamin => AMP + TPP  (cytosol)

6. Thiamin diphosphate phosphohydrolase (rxn00436), EC 3.6.1.15
   H2O + TPP => Phosphate + H+ + Thiamine phosphate  (cytosol)

7. ATP:thiamin pyrophosphotransferase (rxn00437), EC 2.7.4.15, 2.7.6.2
   ATP + TPP <=> ADP + Thiamin triphosphate  (cytosol)

8. ATP:4-methyl-5-(2-hydroxyethyl)-thiazole 2-phosphotransferase (rxn03075), EC 2.7.1.50
   ATP + 4-Methyl-5--2-hydroxyethyl-thiazole => ADP + 4-Methyl-5--2-phosphoethyl-thiazole  (cytosol)

9. L-cysteine:[ThiI] sulfurtransferase (rxn07292), EC 2.8.1.7
   L-Cysteine + C15811 <=> L-Alanine + C15812  (cytosol)